Organism: Melampsora larici-populina 98AG31. Proteins placed by automatic annotation (unreviewed entries).

Member: sphingolipid 4-desaturase (EC 1.14.19.17). Genes: MELLADRAFT_94954 (F4S8M5)
  an N-acylsphinganine + 2 Fe(II)-[cytochrome b5] + O2 + 2 H(+) = an N-acylsphing-4-enine + 2 Fe(III)-[cytochrome b5] + 2 H2O [RHEA:46544]
Other members. Genes: MELLADRAFT_47325 (F4RCF5), MELLADRAFT_118009 (F4S4D1)

Pathway: sphingolipid metabolism (lipid metabolism) in Melampsora larici-populina 98AG31.
